Urea degradation in Oppiella nova

Class: Nitrogen metabolism. Proteins placed by automatic annotation (unreviewed entries).

Other members. Genes: ONB1V03_LOCUS124 (A0A7R9L7C5)
